MapMan bin: Lipid metabolism > sphingolipid biosynthesis > delta-4 sphingolipid desaturase (DSD)
Species: Micromonas commoda
Database: MapMan bin assignment (PLAZA 5.0)
Identifier: 5.4.5
Parent bin: Lipid metabolism > sphingolipid biosynthesis

Genes assigned to this bin (1):
- MCO04G319
